A KEGG organism pathway
Organism: Nostocales cyanobacterium HT-58-2 (Prokaryotes > Bacteria > Cyanobacteriota > unclassified Nostocales)
The steps and any description are KEGG's general ones. This genome's genes are matched to them by orthology.

Reaction sequence 1 (genes listed for only part of it):
Step 1: Geranylgeranyl diphosphate => Prephytoene diphosphate. 2 Geranylgeranyl diphosphate <=> Diphosphate + Prephytoene diphosphate (R02065, EC 2.5.1.32). Catalysed by 15-cis-phytoene synthase: BZZ01_24130.
Step 2: Prephytoene diphosphate => 15-cis-Phytoene. Prephytoene diphosphate <=> Diphosphate + 15-cis-Phytoene (R04218, EC 2.5.1.32). Catalysed by 15-cis-phytoene synthase: BZZ01_24130.
Step 3: 15-cis-Phytoene => 15,9'-dicis-Phytofluene. 15-cis-Phytoene + Plastoquinone <=> 15,9'-dicis-Phytofluene + Plastoquinol (R09653, EC 1.3.5.5). Catalysed by 15-cis-phytoene desaturase: BZZ01_24125.
Step 4: 15,9'-dicis-Phytofluene => 9,15,9'-tricis-zeta-Carotene. 15,9'-dicis-Phytofluene + Plastoquinone <=> 9,15,9'-tricis-zeta-Carotene + Plastoquinol (R09654, EC 1.3.5.5). Catalysed by 15-cis-phytoene desaturase: BZZ01_24125.
Step 5: 9,15,9'-tricis-zeta-Carotene <=> 9,9'-dicis-zeta-Carotene (R09655, EC 5.2.1.12). Catalysed by zeta-carotene isomerase: BZZ01_28910.
Step 6: 9,9'-dicis-zeta-Carotene => 7,9,9'-tricis-Neurosporene. 9,9'-dicis-zeta-Carotene + Quinone <=> 7,9,9'-tricis-Neurosporene + Hydroquinone (R09656, EC 1.3.5.6). Catalysed by zeta-carotene desaturase: BZZ01_28110.
Step 7: 7,9,9'-tricis-Neurosporene => 7,9,7',9'-tetracis-Lycopene. 7,9,9'-tricis-Neurosporene + Quinone <=> 7,9,7',9'-tetracis-Lycopene + Hydroquinone (R09658, EC 1.3.5.6). Catalysed by zeta-carotene desaturase: BZZ01_28110.
Step 8: 7,9,7',9'-tetracis-Lycopene <=> Lycopene (R07512, EC 5.2.1.13). Catalysed by prolycopene isomerase: BZZ01_22445.
Step 9: From the product of step 2: 15-cis-Phytoene => all-trans-Phytofluene. Reaction R09692. No gene is listed for this step.
Step 10: all-trans-Phytofluene => all-trans-zeta-Carotene. all-trans-Phytofluene + Acceptor <=> all-trans-zeta-Carotene + Reduced acceptor (R04787, EC 1.3.5.5). Catalysed by 15-cis-phytoene desaturase: BZZ01_24125.
Step 11: all-trans-zeta-Carotene => all-trans-Neurosporene. all-trans-zeta-Carotene + Reduced acceptor + Oxygen <=> all-trans-Neurosporene + 2 H2O + Acceptor (R04798, EC 1.3.5.6). Catalysed by zeta-carotene desaturase: BZZ01_28110.
Step 12: all-trans-Neurosporene => Lycopene. all-trans-Neurosporene + Reduced acceptor + Oxygen <=> Lycopene + Acceptor + 2 H2O (R04800, EC 1.3.5.6). Catalysed by zeta-carotene desaturase: BZZ01_28110.

Reaction sequence 2:
Step 1: Lycopene <=> gamma-Carotene (R05341, EC 5.5.1.19). Catalysed by lycopene cyclase CruA: BZZ01_14015; lycopene cyclase CruP: BZZ01_16780.
Step 2: gamma-Carotene <=> beta-Carotene (R03824, EC 5.5.1.19). Catalysed by lycopene cyclase CruA: BZZ01_14015; lycopene cyclase CruP: BZZ01_16780.
Step 3: beta-Carotene => beta-Cryptoxanthin. beta-Carotene + 2 Reduced ferredoxin + H+ + Oxygen <=> beta-Cryptoxanthin + 2 Oxidized ferredoxin + H2O (R07558, EC 1.14.13.-). Catalysed by beta-carotene hydroxylase: BZZ01_22315.
Step 4: beta-Cryptoxanthin => Zeaxanthin. beta-Cryptoxanthin + 2 Reduced ferredoxin + H+ + Oxygen <=> Zeaxanthin + 2 Oxidized ferredoxin + H2O (R07559, EC 1.14.13.-). Catalysed by beta-carotene hydroxylase: BZZ01_22315.

Further reactions:
- beta-Carotene => Echinenone. beta-Carotene + 2 Reduced acceptor + 2 Oxygen <=> Echinenone + 2 Acceptor + 3 H2O (R05345, EC 1.14.99.63). Catalysed by beta-carotene/zeaxanthin 4-ketolase: BZZ01_29270.
- Echinenone => Canthaxanthin. Echinenone + 2 Reduced acceptor + 2 Oxygen <=> Canthaxanthin + 2 Acceptor + 3 H2O (R07563, EC 1.14.99.63). Catalysed by beta-carotene/zeaxanthin 4-ketolase: BZZ01_29270.
- Prephytoene diphosphate => 15-cis-Phytoene. Prephytoene diphosphate <=> all-trans-Phytoene + Diphosphate (R07270, EC 2.5.1.32). Catalysed by 15-cis-phytoene synthase: BZZ01_24130.
- 15-cis-Phytoene => all-trans-Phytofluene. all-trans-Phytoene + Acceptor <=> all-trans-Phytofluene + Reduced acceptor (R04786, EC 1.3.5.5). Catalysed by 15-cis-phytoene desaturase: BZZ01_24125.
- (2'S)-Deoxymyxol 2'-alpha-L-fucoside <=> (3R,2'S)-Myxol 2'-alpha-L-fucoside (R07556, EC 1.14.13.-). Catalysed by beta-carotene hydroxylase: BZZ01_22315.
- (3R,2'S)-Myxol 2'-alpha-L-fucoside => (3S,2'S)-4-Ketomyxol 2'-alpha-L-fucoside. (3R,2'S)-Myxol 2'-alpha-L-fucoside + 2 Reduced acceptor + 2 Oxygen <=> (3S,2'S)-4-Ketomyxol 2'-alpha-L-fucoside + 2 Acceptor + 3 H2O (R07557, EC 1.14.99.64). Catalysed by beta-carotene/zeaxanthin 4-ketolase: BZZ01_29270.
- (2'S)-Deoxymyxol 2'-(2,4-di-O-methyl-alpha-L-fucoside) <=> (3R,2'S)-Myxol 2'-(2,4-di-O-methyl-alpha-L-fucoside) (R07554, EC 1.14.13.-). Catalysed by beta-carotene hydroxylase: BZZ01_22315.
- beta-Carotene <=> Echinenone (R12179). Catalysed by beta-carotene ketolase (CrtO type): BZZ01_12180.
- Echinenone => 3'-Hydroxyechinenone. Echinenone + 2 Reduced ferredoxin + H+ + Oxygen <=> 3'-Hydroxyechinenone + 2 Oxidized ferredoxin + H2O (R07561, EC 1.14.13.-). Catalysed by beta-carotene hydroxylase: BZZ01_22315.
- 3'-Hydroxyechinenone => Phoenicoxanthin. 3'-Hydroxyechinenone + 2 Reduced acceptor + 2 Oxygen <=> Phoenicoxanthin + 2 Acceptor + 3 H2O (R07566, EC 1.14.99.64). Catalysed by beta-carotene/zeaxanthin 4-ketolase: BZZ01_29270.
- Adonixanthin => Astaxanthin. Adonixanthin + 2 Reduced acceptor + 2 Oxygen <=> Astaxanthin + 2 Acceptor + 3 H2O (R07573, EC 1.14.99.64). Catalysed by beta-carotene/zeaxanthin 4-ketolase: BZZ01_29270.
- 3-Hydroxyechinenone => Phoenicoxanthin. 3-Hydroxyechinenone + 2 Reduced acceptor + 2 Oxygen <=> Phoenicoxanthin + 2 Acceptor + 3 H2O (R07567, EC 1.14.99.63). Catalysed by beta-carotene/zeaxanthin 4-ketolase: BZZ01_29270.
- Echinenone <=> Canthaxanthin (R12180). Catalysed by beta-carotene ketolase (CrtO type): BZZ01_12180.
- Zeaxanthin => Adonixanthin. Zeaxanthin + 2 Reduced acceptor + 2 Oxygen <=> Adonixanthin + 2 Acceptor + 3 H2O (R07571, EC 1.14.99.64). Catalysed by beta-carotene/zeaxanthin 4-ketolase: BZZ01_29270.
- Zeaxanthin => Zeaxanthin diglucoside. Zeaxanthin + 2 UDP-glucose <=> Zeaxanthin diglucoside + 2 UDP (R07574, EC 2.4.1.276). Catalysed by zeaxanthin glucosyltransferase: BZZ01_12075.
- beta-Cryptoxanthin => 3'-Hydroxyechinenone. beta-Cryptoxanthin + 2 Reduced acceptor + 2 Oxygen <=> 3'-Hydroxyechinenone + 2 Acceptor + 3 H2O (R07564, EC 1.14.99.63). Catalysed by beta-carotene/zeaxanthin 4-ketolase: BZZ01_29270.
- beta-Cryptoxanthin => 3-Hydroxyechinenone. beta-Cryptoxanthin + 2 Reduced acceptor + 2 Oxygen <=> 3-Hydroxyechinenone + 2 Acceptor + 3 H2O (R07565, EC 1.14.99.64). Catalysed by beta-carotene/zeaxanthin 4-ketolase: BZZ01_29270.

Name of this pathway: Carotenoid biosynthesis - Nostocales cyanobacterium HT-58-2
KEGG pathway ncn00906
Class: Metabolism > Metabolism of terpenoids and polyketides

Modules complete in this genome:
- Lycopene biosynthesis, geranylgeranyl-PP => lycopene (M00097)
- Zeaxanthin biosynthesis, lycopene => beta-carotene => zeaxanthin (M01045)
